A KEGG organism pathway
Organism: Plasmodium falciparum 3D7 (Eukaryotes > Protists > Alveolates > Apicomplexans)
The steps and any description are KEGG's general ones. This genome's genes are matched to them by orthology.

[Interactions and regulation (reference wiring, genes placed by orthology)]
* PF3D7_1117700 [RAN] binds PF3D7_0302900 [XPO1].

[Genes]
* PF3D7_1239000: HD superfamily phosphohydrolase protein, putative [K22544; EC 3.1.5.-]
* PF3D7_0823300: histone acetyltransferase GCN5 [K06062; EC 2.3.1.48]
* PF3D7_1030000: transcription elongation factor SPT4, putative [K15171]
* PF3D7_0610900: transcription elongation factor SPT5, putative [K15172]
* PF3D7_0302900: exportin-1, putative [K14290]
* PF3D7_1117700: GTP-binding nuclear protein RAN/TC4 [K07936]
* PF3D7_1243500: vacuolar-sorting protein SNF7, putative [K12194]
* PF3D7_1457500: vacuolar protein sorting-associated protein 4 [K12196]

Name of this pathway: Viral life cycle - HIV-1 - Plasmodium falciparum 3D7
KEGG pathway pfa03250
Class: Genetic Information Processing > Information processing in viruses
